Organism: Paenibacillus larvae subsp. larvae DSM 25430. Proteins placed by automatic annotation (unreviewed entries).

Member: phosphatidylglycerol--prolipoprotein diacylglyceryl transferase (EC 2.5.1.145). Genes: lgt1 (ERIC2_c02310, V9W4N3)
  L-cysteinyl-[prolipoprotein] + a 1,2-diacyl-sn-glycero-3-phospho-(1'-sn-glycerol) = an S-1,2-diacyl-sn-glyceryl-L-cysteinyl-[prolipoprotein] + sn-glycerol 1-phosphate + H(+) [RHEA:56712]

Pathway: lipoprotein biosynthesis (diacylglyceryl transfer) (protein modification) in Paenibacillus larvae subsp. larvae DSM 25430.
